CDP-diacylglycerol biosynthesis in Vibrio gazogenes DSM 21264 = NBRC 103151

Class: Phospholipid metabolism. Proteins placed by automatic annotation (unreviewed entries).

Sub-pathway: CDP-diacylglycerol from sn-glycerol 3-phosphate
Step 1 of 3: glycerol-3-phosphate 1-O-acyltransferase (EC 2.3.1.15). Genes: plsB (SAMN02745781_02364, A0A1M5BV38)
  sn-glycerol 3-phosphate + an acyl-CoA = a 1-acyl-sn-glycero-3-phosphate + CoA [RHEA:15325]
Step 2 of 3: 1-acylglycerol-3-phosphate O-acyltransferase (EC 2.3.1.51). Genes: SAMN02745781_02105 (A0A1M5B664)
  a 1-acyl-sn-glycero-3-phosphate + an acyl-CoA = a 1,2-diacyl-sn-glycero-3-phosphate + CoA [RHEA:19709]
Step 3 of 3: phosphatidate cytidylyltransferase (EC 2.7.7.41). Genes: SAMN02745781_00988 (A0A1M4X281)
  a 1,2-diacyl-sn-glycero-3-phosphate + CTP + H(+) = a CDP-1,2-diacyl-sn-glycerol + diphosphate [RHEA:16229]
